MapMan bin: Nucleotide metabolism > pyrimidines > de novo biosynthesis > carbamoyl phosphate synthetase heterodimer
Species: Chara braunii
Database: MapMan bin assignment (PLAZA 5.0)
Identifier: 6.2.1.1
Parent bin: Nucleotide metabolism > pyrimidines > de novo biosynthesis
Child terms with annotated genes: Nucleotide metabolism > pyrimidines > de novo biosynthesis > carbamoyl phosphate synthetase heterodimer > large subunit (1); Nucleotide metabolism > pyrimidines > de novo biosynthesis > carbamoyl phosphate synthetase heterodimer > small subunit (1)

Nucleotide metabolism > pyrimidines > de novo biosynthesis > carbamoyl phosphate synthetase heterodimer > large subunit (1):
CBR_g16075

Nucleotide metabolism > pyrimidines > de novo biosynthesis > carbamoyl phosphate synthetase heterodimer > small subunit (1):
CBR_g8394
